Organism: Rufibacter immobilis. Proteins placed by automatic annotation (unreviewed entries).

Other members. Genes: EFA69_07055 (A0A3M9N0E7)

Pathway: UDP-alpha-D-xylose biosynthesis (nucleotide-sugar biosynthesis) in Rufibacter immobilis.
